A KEGG organism pathway
Organism: Listeria ivanovii subsp. ivanovii PAM 55 (Prokaryotes > Bacteria > Bacilli > Listeria)
The steps and any description are KEGG's general ones. This genome's genes are matched to them by orthology.

## Genes
LIV_0905: Putative undacaprenyl-phosphate N-acetylglucosaminyltransferase [K02851; EC 2.7.8.33, 2.7.8.35]
LIV_2429: Putative TagO teichoic acid linkage unit synthesis protein [K02851; EC 2.7.8.33, 2.7.8.35]

Name of this pathway: O-Antigen repeat unit biosynthesis - Listeria ivanovii subsp. ivanovii PAM 55
KEGG pathway liv00542
Class: Metabolism > Glycan biosynthesis and metabolism
